L-methionine biosynthesis via de novo pathway in Monilinia vaccinii-corymbosi

Class: Amino-acid biosynthesis. Proteins placed by automatic annotation (unreviewed entries).

Sub-pathway: L-homoserine from L-aspartate
Step 3 of 3: homoserine dehydrogenase (EC 1.1.1.3). Genes: DSL72_004939 (A0A8A3P4Y8)
  L-homoserine + NADP(+) = L-aspartate 4-semialdehyde + NADPH + H(+) [RHEA:15761]

Not placed at a step:
Other members. Genes: DSL72_001487 (A0A8A3P9C2)
